# Chloroalkane and chloroalkene degradation - Starkeya sp. ORNL1
KEGG pathway star00625
Organism: Starkeya sp. ORNL1 (Prokaryotes > Bacteria > Alphaproteobacteria > Starkeya)
Projected from a reference pathway through KEGG orthologs, so not all of it need apply to this organism.
Class: Metabolism > Xenobiotics biodegradation and metabolism

## Reactions
- Chloroacetaldehyde => Chloroacetic acid. Chloroacetaldehyde + NAD+ + H2O <=> Chloroacetic acid + NADH + H+ (R05286, EC 1.2.1.3). Catalysed by aldehyde dehydrogenase (NAD+): G3545_26515, G3545_03220, G3545_11590.
- Chloroacetic acid => Glycolate. Chloroacetic acid + H2O <=> Glycolate + Hydrochloric acid (R05287, EC 3.8.1.3). Catalysed by haloacetate dehalogenase: G3545_19300, G3545_20450, G3545_11160.
- trans-3-Chloro-2-propene-1-ol => trans-3-Chloroallyl aldehyde. trans-3-Chloro-2-propene-1-ol + NAD+ <=> trans-3-Chloroallyl aldehyde + NADH + H+ (R05233, EC 1.1.1.1). Catalysed by S-(hydroxymethyl)glutathione dehydrogenase / alcohol dehydrogenase: G3545_11755; alcohol dehydrogenase, propanol-preferring: G3545_19645.
- trans-3-Chloroallyl aldehyde => trans-3-Chloroacrylic acid. trans-3-Chloroallyl aldehyde + H2O <=> trans-3-Chloroacrylic acid + 2 H+ (R05237, EC 1.2.1.3). Catalysed by aldehyde dehydrogenase (NAD+): G3545_26515, G3545_03220, G3545_11590.
- cis-3-Chloro-2-propene-1-ol => cis-3-Chloroallyl aldehyde. cis-3-Chloro-2-propene-1-ol + NAD+ <=> cis-3-Chloroallyl aldehyde + NADH + H+ (R05234, EC 1.1.1.1). Catalysed by S-(hydroxymethyl)glutathione dehydrogenase / alcohol dehydrogenase: G3545_11755; alcohol dehydrogenase, propanol-preferring: G3545_19645.
- cis-3-Chloroallyl aldehyde => cis-3-Chloroacrylic acid. cis-3-Chloroallyl aldehyde + H2O <=> cis-3-Chloroacrylic acid + 2 H+ (R05238, EC 1.2.1.3). Catalysed by aldehyde dehydrogenase (NAD+): G3545_26515, G3545_03220, G3545_11590.
